One subsystem of EMBL GEMs Oxobacter pfennigii DSM 3222, a genome-scale metabolic model of Oxobacter pfennigii DSM 3222: 13 reactions and 18 genes.
The model file names no subsystems; reactions are grouped by the subsystem or pathway that their identifiers have in BiGG, VMH, KEGG or MetaCyc, so a group may be only a fragment of its pathway.

reaction | equation | compartment | EC | gene rule | PMID
Aspartate kinase | L-Aspartate + ATP <-> 4-Phospho-L-aspartate + ADP | cytosol | 2.7.2.4 | WP_054875371.1 or WP_054875711.1 | -
Aspartate-semialdehyde dehydrogenase | L-Aspartate 4-semialdehyde + NADP+ + Phosphate <-> 4-Phospho-L-aspartate + H+ + NADPH | cytosol | 1.2.1.11 | WP_054873576.1 | -
Homoserine dehydrogenase (NADPH) | L-Homoserine + NADP+ <-> L-Aspartate 4-semialdehyde + H+ + NADPH | cytosol | 1.1.1.3 | WP_054874893.1 or WP_054875712.1 | -
Dihydrodipicolinate synthase | L-Aspartate 4-semialdehyde + Pyruvate -> 2,3-Dihydrodipicolinate + H+ + 2 H2O | cytosol | - | WP_054873575.1 | -
Dihydrodipicolinate reductase (NADPH) | 2,3-Dihydrodipicolinate + H+ + NADPH -> NADP+ + 2,3,4,5-Tetrahydrodipicolinate | cytosol | 1.3.1.26 | WP_054876943.1 | -
Tetrahydrodipicolinate succinylase | H2O + Succinyl-CoA + 2,3,4,5-Tetrahydrodipicolinate -> CoA + N-Succinyl-2-L-amino-6-oxoheptanedioate | cytosol | 2.3.1.117 | WP_054876946.1 | -
Succinyldiaminopimelate transaminase | 2-Oxoglutarate + N-Succinyl-LL-2,6-diaminoheptanedioate <-> L-Glutamate + N-Succinyl-2-L-amino-6-oxoheptanedioate | cytosol | 2.6.1.17 | WP_054873462.1 or WP_054875192.1 | -
Homoserine kinase | ATP + L-Homoserine -> ADP + H+ + O-Phospho-L-homoserine | cytosol | 2.7.1.39 | WP_054873568.1 | -
Threonine synthase | H2O + O-Phospho-L-homoserine -> Phosphate + L-Threonine | cytosol | 4.2.3.1 | WP_054875710.1 or WP_054877278.1 | -
Succinyl-diaminopimelate desuccinylase | H2O + N-Succinyl-LL-2,6-diaminoheptanedioate -> LL-2,6-Diaminoheptanedioate + Succinate | cytosol | 3.5.1.18 | WP_054876501.1 or WP_054877247.1 | -
Diaminopimelate epimerase | LL-2,6-Diaminoheptanedioate <-> Meso-2,6-Diaminoheptanedioate | cytosol | 5.1.1.7 | WP_054875194.1 | -
Diaminopimelate decarboxylase | Meso-2,6-Diaminoheptanedioate + H+ -> CO2 + L-Lysine | cytosol | 4.1.1.20 | WP_054874071.1 | -
Lysine decarboxylase | H+ + L-Lysine -> 1,5-Diaminopentane + CO2 | cytosol | 4.1.1.18 | WP_054874174.1 | -

Genes: WP_054873576.1, WP_054875371.1, WP_054875711.1, WP_054874071.1, WP_054875194.1, WP_054876943.1, WP_054873575.1, WP_054874893.1, WP_054875712.1, WP_054873568.1, WP_054874174.1, WP_054876501.1, WP_054877247.1, WP_054873462.1, WP_054875192.1, WP_054876946.1, WP_054875710.1, WP_054877278.1

Subsystem: Threonine and Lysine Metabolism